EMBL GEMs Afipia broomeae ATCC 49717: Propanoate metabolism
Organism: Afipia broomeae ATCC 49717
3 reactions and 6 genes.
The model file names no subsystems; reactions are grouped by the subsystem or pathway that their identifiers have in BiGG, VMH, KEGG or MetaCyc, so a group may be only a fragment of its pathway.

1. Acetyl-CoA synthase (propionate), EC 6.2.1.17
   ATP + CoA + Propionate (n-C3:0) -> AMP + Propanoyl-CoA + Diphosphate  (cytosol)
   Genes: WP_006020197.1 or WP_006022107.1 or WP_006022828.1

2. Propionyl-CoA carboxylase, EC 6.4.1.3
   ATP + Bicarbonate + Propanoyl-CoA -> ADP + H+ + (S)-Methylmalonyl-CoA + Phosphate  (cytosol)
   Genes: WP_006019908.1 or (WP_006019909.1 and WP_006021023.1)

3. (S)-Methylmalonate semialdehyde:NAD+ oxidoreductase (CoA-propanoylating), EC 1.2.1.27
   CoA + NAD+ + (S)-Methylmalonate semialdehyde -> CO2 + NADH + Propanoyl-CoA  (cytosol)